ABRA
Organism: Homo sapiens
Evidence: text mining, prediction, high-throughput screens or automatic expansion of pathway diagrams; not curated as such by hand
Identifier: Q8N0Z2
Protein name: Actin-binding Rho-activating protein

Text-mined or predicted regulation:
1. MEF2A (Myocyte-specific enhancer factor 2A) induces transcription of ABRA [ExTRI; PMID 17415416]
2. Transcription factors without a cited paper, each regulates transcription of ABRA: CTCF, FOS, FOXA1, GATA2, GATA3, STAT1, TAL1, TFAP2C [PAZAR, DoRothEA confidence D]; NCOA3 [ReMap, DoRothEA confidence D]